Regulon: Solyc09g014250.2 targets
Species: Solanum lycopersicum
Database: PlantRegMap
Method: promoter motif matches that lie in conserved elements or pass the FunTFBS conservation filter

Targets with a functional binding site (FunTFBS) (13):
Solyc10g083400.1, Solyc08g029390.1, gdh1, Solyc10g080600.1, Solyc05g013560.2, Solyc01g049820.2, Solyc02g086740.1, Solyc02g069450.2, Solyc10g086650.1, Solyc03g007610.2, Solyc08g044460.1, Solyc05g052880.2, Solyc08g080570.2

Targets with a motif in a conserved element (105):
Solyc06g076980.2, Solyc08g022000.1, Solyc03g119760.2, Solyc12g009600.1, Solyc12g098730.1, Solyc06g009930.1, Solyc08g079240.2, Solyc01g109600.2, Solyc04g039810.1, Solyc11g066510.1, Solyc12g096140.1, Solyc12g099440.1, Solyc02g021430.1, Solyc03g051690.1, GAI, Solyc11g005490.1, Solyc05g012090.2, Solyc11g007250.1, Solyc02g085240.2, Solyc07g056360.1, Solyc07g041770.1, Solyc08g008530.1, Solyc10g078670.1, Solyc04g082420.2, Solyc07g053030.2,
Solyc07g026730.1, Solyc11g010630.2, Solyc05g050710.2, Solyc05g012100.2, Solyc11g043150.1, Solyc01g007360.2, CURL3, Solyc11g017430.1, Solyc08g042050.2, Solyc02g093670.2, Solyc01g109480.2, Solyc04g079300.2, Solyc07g041830.2, Solyc04g079110.1, Solyc06g083980.1, Solyc08g013670.2, Solyc06g050700.2, Solyc06g053250.1, Solyc04g081810.2, Solyc06g061090.2, Solyc08g061840.1, Solyc10g084840.1, Solyc11g017330.1, Solyc08g080050.2, Solyc02g083290.2,
Solyc10g050440.1, Solyc03g013150.1, Solyc11g012850.1, Solyc06g053200.2, Solyc10g081080.1, Solyc09g065480.1, Solyc03g044040.1, Solyc06g053360.2, Solyc12g098860.1, Solyc10g080180.1, Solyc01g111030.1, CycA2, Solyc04g081880.2, Solyc06g008910.2, Solyc01g012730.1, Solyc10g079490.1, Solyc06g073110.2, Solyc08g082690.2, Solyc09g010400.2, Solyc07g006780.2, Solyc11g064750.1, Solyc05g011810.2, Solyc01g065770.1, Solyc02g076660.2, Solyc03g115650.2,
Solyc09g074580.1, Solyc12g005930.1, Solyc04g071750.2, Solyc01g060380.1, Solyc01g109060.2, Solyc02g089250.2, Solyc08g005600.2, Solyc05g054350.2, Solyc02g072000.2, Solyc02g083550.1, Solyc11g013180.1, Solyc03g032130.2, Solyc10g050720.1, Solyc05g050560.1, Solyc01g080020.2, Solyc12g019100.1, Solyc01g111680.2, Solyc08g083350.2, Solyc05g050510.2, Solyc05g025900.2, Solyc01g060390.1, Solyc10g006470.2, Solyc02g081900.2, Solyc01g103450.2, Solyc03g093340.2,
Solyc10g047400.1, Solyc02g086910.2, Solyc08g007770.2, Solyc06g063410.2, Solyc10g077090.1
